# Cationic antimicrobial peptide (CAMP) resistance - Streptomyces cinereoruber
KEGG pathway scin01503
Organism: Streptomyces cinereoruber (Prokaryotes > Bacteria > Actinomycetota > Streptomyces)
Derived from the reference map by orthology, which does not show that the pathway is active here.
Class: Human Diseases > Drug resistance: antimicrobial

Genes:
  CP977_10480: N-acetylmuramoyl-L-alanine amidase [K01448; EC 3.5.1.28]
  CP977_17440: peptidylprolyl isomerase [K03767; EC 5.2.1.8]
